Terpenoid backbone biosynthesis in Methanosarcina mazei S-6
Subsystem of KBase model GCF_000970205.1, a genome-scale metabolic model of Methanosarcina mazei S-6. It holds 10 reactions and 5 genes.
The model file names no subsystems; reactions are grouped by the subsystem or pathway that their identifiers have in BiGG, VMH, KEGG or MetaCyc, so a group may be only a fragment of its pathway.

1. (R)-Mevalonate:NADP+ oxidoreductase (CoA acylating) (rxn01501_c0), EC 1.1.1.34
   2 NADPH + 2 H+ + HMG-CoA -> 2 NADP + CoA + Mevalonic acid  (cytosol)
   KEGG R02082

2. ATP:(R)-mevalonate 5-phosphotransferase (rxn01607_c0), EC 2.7.1.36
   ATP + Mevalonic acid <-> ADP + H+ + 5-phosphomevalonate  (cytosol)
   Genes: MSMAS_RS15500
   KEGG R02245

3. ATP:(R)-5-phosphomevalonate phosphotransferase (rxn02322_c0), EC 2.7.4.2
   ATP + H+ + 5-phosphomevalonate -> ADP + 5-diphosphomevalonate  (cytosol)
   KEGG R03245

4. ATP:(R)-5-diphosphomevalonate carboxy-lyase (adding ATP; isopentenyl-diphosphate-forming) (rxn00829_c0), EC 4.1.1.33
   ATP + 5-diphosphomevalonate -> ADP + Phosphate + CO2 + Isopentenyldiphosphate  (cytosol)
   KEGG R01121

5. trans,trans-Farnesyl-diphosphate:isopentenyl-diphosphate farnesyltranstransferase (rxn01486_c0), EC 2.5.1.29
   Isopentenyldiphosphate + Farnesyldiphosphate -> PPi + H+ + Geranylgeranyl diphosphate  (cytosol)
   Genes: MSMAS_RS15480
   KEGG R02061

6. Isopentenyl-diphosphate delta3-delta2-isomerase (rxn00830_c0), EC 5.3.3.2
   Isopentenyldiphosphate <-> DMAPP  (cytosol)
   Genes: fni
   KEGG R01123

7. Dimethylallyl-diphosphate:isopentenyl-diphosphate (rxn01213_c0), EC 2.5.1.1
   Isopentenyldiphosphate + DMAPP -> PPi + H+ + Geranyldiphosphate  (cytosol)
   Genes: MSMAS_RS15480
   KEGG R01658

8. Geranyl-diphosphate:isopentenyl-diphosphate geranyltrans-transferase (rxn01466_c0), EC 2.5.1.10
   Isopentenyldiphosphate + Geranyldiphosphate -> PPi + H+ + Farnesyldiphosphate  (cytosol)
   Genes: MSMAS_RS15480
   KEGG R02003

9. Undecaprenyl diphosphate synthase (rxn09345_c0), EC 2.5.1.31
   8 Isopentenyldiphosphate + Farnesyldiphosphate <-> 8 PPi + 8 H+ + Bactoprenyl diphosphate  (cytosol)
   Genes: MSMAS_RS01140 and MSMAS_RS06970

10. (2E,6E)-farnesyl-diphosphate:isopentenyl-diphosphate farnesyltranstransferase (adding 3 isopentenyl units) (rxn13477_c0), EC 2.5.1.83
   3 Isopentenyldiphosphate + Farnesyldiphosphate -> 3 PPi + 3 H+ + all-trans-Hexaprenyl diphosphate  (cytosol)
   KEGG R09245

Genes: MSMAS_RS15480, fni, MSMAS_RS15500, MSMAS_RS01140, MSMAS_RS06970